Tetrahydrofolate biosynthesis in Rouxiella badensis

Class: Cofactor biosynthesis. Proteins placed by automatic annotation (unreviewed entries).

Sub-pathway: 2-amino-4-hydroxy-6-hydroxymethyl-7,8-dihydropteridine diphosphate from 7,8-dihydroneopterin triphosphate
Step 3 of 4: dihydroneopterin aldolase (EC 4.1.2.25); 7,8-dihydroneopterin epimerase (EC 5.1.99.8). Genes: folB (BS640_18455, A0A1X0WB31)
  7,8-dihydroneopterin = 6-hydroxymethyl-7,8-dihydropterin + glycolaldehyde [RHEA:10540]
  7,8-dihydroneopterin = 7,8-dihydromonapterin [RHEA:45328]

Sub-pathway: 7,8-dihydrofolate from 2-amino-4-hydroxy-6-hydroxymethyl-7,8-dihydropteridine diphosphate and 4-aminobenzoate
Step 1 of 2: dihydropteroate synthase (EC 2.5.1.15). Genes: BS640_17930 (A0A1X0WB99)
  (7,8-dihydropterin-6-yl)methyl diphosphate + 4-aminobenzoate = 7,8-dihydropteroate + diphosphate [RHEA:19949]
Step 2 of 2: tetrahydrofolate synthase (EC 6.3.2.17); dihydrofolate synthase (EC 6.3.2.12). Genes: BS640_15975 (A0A1X0WCG4)
  (6S)-5,6,7,8-tetrahydrofolyl-(gamma-L-Glu)(n) + L-glutamate + ATP = (6S)-5,6,7,8-tetrahydrofolyl-(gamma-L-Glu)(n+1) + ADP + phosphate + H(+) [RHEA:10580]
  7,8-dihydropteroate + L-glutamate + ATP = 7,8-dihydrofolate + ADP + phosphate + H(+) [RHEA:23584]
  10-formyltetrahydrofolyl-(gamma-L-Glu)(n) + L-glutamate + ATP = 10-formyltetrahydrofolyl-(gamma-L-Glu)(n+1) + ADP + phosphate + H(+) [RHEA:51904]
  (6R)-5,10-methylenetetrahydrofolyl-(gamma-L-Glu)(n) + L-glutamate + ATP = (6R)-5,10-methylenetetrahydrofolyl-(gamma-L-Glu)(n+1) + ADP + phosphate + H(+) [RHEA:51912]

Sub-pathway: 5,6,7,8-tetrahydrofolate from 7,8-dihydrofolate
Step 1 of 1: dihydrofolate reductase (EC 1.5.1.3). Genes: folA (BS640_01680, A0A1X0WKD1)
  (6S)-5,6,7,8-tetrahydrofolate + NADP(+) = 7,8-dihydrofolate + NADPH + H(+) [RHEA:15009]

Not placed at a step:
Other members. Genes: BS640_02105 (A0A1X0WKN2)
